A KEGG organism pathway
Organism: Ichthyobacterium seriolicida (Prokaryotes > Bacteria > Bacteroidota > Ichthyobacterium)
Projected from a reference pathway through KEGG orthologs, so not all of it need apply to this organism.

Reaction sequence 1 (genes listed for only part of it)
1) Acetyl-CoA + Oxaloacetate <=> Citrate. Citrate + CoA <=> Acetyl-CoA + H2O + Oxaloacetate (R00351, EC 2.3.3.1). Catalysed by citrate synthase: JBKA6_0933.
2) Citrate <=> cis-Aconitate. Citrate <=> cis-Aconitate + H2O (R01325, EC 4.2.1.3). Catalysed by aconitate hydratase A / 2-methylisocitrate dehydratase: JBKA6_0428.
3) cis-Aconitate <=> Isocitrate. Isocitrate <=> cis-Aconitate + H2O (R01900, EC 4.2.1.3). Catalysed by aconitate hydratase A / 2-methylisocitrate dehydratase: JBKA6_0428.
4) Isocitrate => Glyoxylate. Reaction R00479. No gene is listed for this step.
5) Acetyl-CoA + Glyoxylate => (S)-Malate. Reaction R00472 or R00473 then R10612. No gene is listed for this step.
6) (S)-Malate <=> Oxaloacetate. (S)-Malate + NAD+ <=> Oxaloacetate + NADH + H+ (R00342, EC 1.1.1.37). Catalysed by malate dehydrogenase: JBKA6_0939.

Further reactions
  Acetyl-CoA => Acetoacetyl-CoA. 2 Acetyl-CoA <=> CoA + Acetoacetyl-CoA (R00238, EC 2.3.1.9). Catalysed by acetyl-CoA C-acetyltransferase: JBKA6_0766.
  Glycine => L-Serine. 5,10-Methylenetetrahydrofolate + Glycine + H2O <=> Tetrahydrofolate + L-Serine (R00945, EC 2.1.2.1). Catalysed by glycine hydroxymethyltransferase: JBKA6_0121.
  Glycine => Ammonia. Glycine + Tetrahydrofolate + NAD+ <=> 5,10-Methylenetetrahydrofolate + Ammonia + CO2 + NADH + H+ (R01221, EC 1.4.1.27). Catalysed by dihydrolipoyl dehydrogenase: JBKA6_0914, JBKA6_1190.
  L-Glutamate => L-Glutamine. ATP + L-Glutamate + Ammonia <=> ADP + Orthophosphate + L-Glutamine (R00253, EC 6.3.1.2). Catalysed by glutamine synthetase: JBKA6_1442.

Compounds on the reference map, across all species
Oxygen; CO2; Ammonia; Pyruvate; Acetyl-CoA; L-Glutamate; 2-Oxoglutarate; Hydrogen peroxide; Acetate; Oxaloacetate; Glycine; Succinate; Glyoxylate; L-Aspartate; Formate; L-Glutamine; L-Serine; Succinyl-CoA; Propanoyl-CoA; Glycerone phosphate; Butanoyl-CoA; (S)-Malate; Citrate; Glycolate; Hydroxypyruvate; 3-Phospho-D-glycerate; Oxalate; D-Glycerate; Glycolaldehyde; Isocitrate; Oxalyl-CoA; Acetoacetyl-CoA; cis-Aconitate; meso-Tartaric acid; 2-Phospho-D-glycerate; (S)-Methylmalonyl-CoA; Formyl-CoA; Crotonoyl-CoA; Pentanoyl-CoA; (R,R)-Tartaric acid; Dihydroxyfumarate; 2-Phosphoglycolate; 4-Hydroxy-2-oxoglutarate; 2-Hydroxy-3-oxopropanoate; D-Ribulose 1,5-bisphosphate; (R)-Methylmalonyl-CoA; Ethylene glycol; Mesaconate; 3-Ethylmalate; 3-Oxalomalate; 3-Propylmalate; Formyl phosphate; 2-Hydroxy-3-oxoadipate; 2-Hydroxy-3-oxosuccinate; trans-2,3-Epoxysuccinate; (R)-3-Hydroxybutanoyl-CoA; L-threo-3-Methylaspartate; L-Malyl-CoA; Iminoaspartate; L-erythro-3-Methylmalyl-CoA; 2-Methylfumaryl-CoA; N-Formylderivatives; (2S)-Ethylmalonyl-CoA; (2S)-Methylsuccinyl-CoA; D-erythro-3-Hydroxyaspartate; (2R)-Ethylmalonyl-CoA; D-Ribulose 1-phosphate

The pathway described above: Glyoxylate and dicarboxylate metabolism - Ichthyobacterium seriolicida
KEGG pathway ise00630
Class: Metabolism > Carbohydrate metabolism

Related pathways
  Glycolysis / Gluconeogenesis; Citrate cycle (TCA cycle); Pentose phosphate pathway; Fatty acid degradation; Purine metabolism; Alanine, aspartate and glutamate metabolism; Glycine, serine and threonine metabolism; Cysteine and methionine metabolism; Pyruvate metabolism; Carbon fixation by Calvin cycle; Vitamin B6 metabolism; Nitrogen metabolism
